Organism: Paludibacter propionicigenes WB4, genome GCF_000183135.1 (Bacteroidota); 3 of 3 orthologous groups of one pathway present.

- LipA, Lipoate synthase (COG0320; EC 2.8.1.8): PALPR_RS02115 (WP_013443956.1, 281 aa)
- LipB, Lipoate-protein ligase B (COG0321; EC 2.3.1.181): PALPR_RS00800 (WP_013443692.1, 221 aa)
- LplA, Lipoate-protein ligase A (COG0095; EC 6.3.1.20): PALPR_RS02255 (WP_013443985.1, 204 aa)

Pathway or system: Lipoate biosynthesis.
